Butanoate metabolism in Sporolactobacillus terrae DSM 11697
Subsystem of EMBL GEMs Sporolactobacillus terrae DSM 11697, a genome-scale metabolic model of Sporolactobacillus terrae DSM 11697. It holds 5 reactions and 3 genes.
The model file names no subsystems; reactions are grouped by the subsystem or pathway that their identifiers have in BiGG, VMH, KEGG or MetaCyc, so a group may be only a fragment of its pathway.

1. Acetoin dehydrogenase (ACTD), EC 1.1.1.303
   NAD+ + R Acetoin => H+ + NADH + Diacetyl  (cytosol)
   Genes: WP_028975773.1

2. Acetoin dehydrogenase (ACTDa)
   NADP+ + R Acetoin => H+ + NADPH + Diacetyl  (cytosol)
   Genes: WP_028975773.1

3. Butyrate kinase (BUTKr), EC 2.7.2.7
   ATP + Butyrate (n-C4:0) => ADP + Butanoyl phosphate  (cytosol)

4. Phosphate butyryltransferase (PBUTT), EC 2.3.1.19
   Butanoyl-CoA + Phosphate <=> CoA + Butanoyl phosphate  (cytosol)
   Genes: WP_028976149.1

5. HCO3 equilibration reaction (HCO3E), EC 4.2.1.1
   CO2 + H2O <=> H+ + Bicarbonate  (cytosol)
   Genes: WP_028977591.1 (can also be spontaneous)

Genes: WP_028975773.1, WP_028977591.1, WP_028976149.1